Pathway: Caprolactam degradation - Mucilaginibacter gossypii
KEGG pathway mgos00930
Organism: Mucilaginibacter gossypii (Prokaryotes > Bacteria > Bacteroidota > Mucilaginibacter)
Projected from a reference pathway through KEGG orthologs, so not all of it need apply to this organism.
Class: Metabolism > Xenobiotics biodegradation and metabolism

## Reactions
* epsilon-Caprolactone => 6-Hydroxyhexanoic acid. epsilon-Caprolactone + H2O <=> 6-Hydroxyhexanoic acid (R03751, EC 3.1.1.17). Catalysed by gluconolactonase: DIU38_007540.
* 6-Hydroxyhexanoic acid => Adipate semialdehyde. 6-Hydroxyhexanoic acid + NADP+ <=> Adipate semialdehyde + NADPH + H+ (R05231, EC 1.1.1.2). Catalysed by alcohol dehydrogenase (NADP+): DIU38_003445.
